L-methionine biosynthesis via salvage pathway in Cohnella endophytica

Class: Amino-acid biosynthesis. Proteins placed by automatic annotation (unreviewed entries).

Sub-pathway: S-methyl-5-thio-alpha-D-ribose 1-phosphate from S-methyl-5'-thioadenosine (hydrolase route)
Step 2 of 2: S-methyl-5-thioribose kinase (EC 2.7.1.100). Genes: mtnK (D7Z26_12365, A0A494XWU6)
  5-(methylsulfanyl)-D-ribose + ATP = 5-(methylsulfanyl)-alpha-D-ribose 1-phosphate + ADP + H(+) [RHEA:22312]

Sub-pathway: L-methionine from S-methyl-5-thio-alpha-D-ribose 1-phosphate
Step 1 of 6: S-methyl-5-thioribose-1-phosphate isomerase (EC 5.3.1.23). Genes: mtnA (D7Z26_12360, A0A494XU67)
  5-(methylsulfanyl)-alpha-D-ribose 1-phosphate = 5-(methylsulfanyl)-D-ribulose 1-phosphate [RHEA:19989]
Step 2 of 6: methylthioribulose 1-phosphate dehydratase (EC 4.2.1.109). Genes: mtnB (D7Z26_03190, A0A494Y9L6)
  5-(methylsulfanyl)-D-ribulose 1-phosphate = 5-methylsulfanyl-2,3-dioxopentyl phosphate + H2O [RHEA:15549]
Step 4 of 6: 2-hydroxy-3-keto-5-methylthiopentenyl-1-phosphate phosphatase (EC 3.1.3.87). Genes: mtnX (D7Z26_03185, A0A494Y2N2)
  2-hydroxy-5-methylsulfanyl-3-oxopent-1-enyl phosphate + H2O = 1,2-dihydroxy-5-(methylsulfanyl)pent-1-en-3-one + phosphate [RHEA:14481]
Step 5 of 6: acireductone dioxygenase (Fe(2+)-requiring) (EC 1.13.11.54); acireductone dioxygenase (Ni(2+)-requiring) (EC 1.13.11.53). Genes: mtnD (D7Z26_02765, A0A494Y2F1)
  1,2-dihydroxy-5-(methylsulfanyl)pent-1-en-3-one + O2 = 4-methylsulfanyl-2-oxobutanoate + formate + 2 H(+) [RHEA:24504]
  1,2-dihydroxy-5-(methylsulfanyl)pent-1-en-3-one + O2 = 3-(methylsulfanyl)propanoate + CO + formate + 2 H(+) [RHEA:14161]

Not placed at a step:
Other members. Genes: D7Z26_09080 (A0A494XXW6)
